Nitrate reduction (denitrification) in Methylocella silvestris BL2

Class: Nitrogen metabolism. Proteins placed by automatic annotation (unreviewed entries).

Sub-pathway: dinitrogen from nitrate
Step 4 of 4: nitrous-oxide reductase (EC 1.7.2.4). Genes: Msil_1237 (B8EPK1)
  N2 + 2 Fe(III)-[cytochrome c] + H2O = nitrous oxide + 2 Fe(II)-[cytochrome c] + 2 H(+) [RHEA:43108]
